Organism: Methylorubrum salsuginis. Proteins placed by automatic annotation (unreviewed entries).

Other members. Genes: acpP (SAMN04488125_103129, A0A1I4BBS2)

Pathway: KDO(2)-lipid A biosynthesis (glycolipid biosynthesis) in Methylorubrum salsuginis.
